Acetyl-CoA biosynthesis in Desulforamulus hydrothermalis Lam5 = DSM 18033

Class: Metabolic intermediate biosynthesis. Proteins placed by automatic annotation (unreviewed entries).

Sub-pathway: acetyl-CoA from acetate
Step 1 of 2: acetate kinase (EC 2.7.2.1). Genes: ackA (DESHY_10205, K8DX69)
  acetate + ATP = acetyl phosphate + ADP [RHEA:11352]
